UDP-N-acetyl-alpha-D-glucosamine biosynthesis in Ruegeria faecimaris

Class: Nucleotide-sugar biosynthesis. Proteins placed by automatic annotation (unreviewed entries).

Sub-pathway: UDP-N-acetyl-alpha-D-glucosamine from N-acetyl-alpha-D-glucosamine 1-phosphate
Step 1 of 1: UDP-N-acetylglucosamine diphosphorylase (EC 2.7.7.23); glucosamine-1-phosphate N-acetyltransferase (EC 2.3.1.157). Genes: glmU (SAMN06265380_1011184, A0A521BTA9)
  N-acetyl-alpha-D-glucosamine 1-phosphate + UTP + H(+) = UDP-N-acetyl-alpha-D-glucosamine + diphosphate [RHEA:13509]
  alpha-D-glucosamine 1-phosphate + acetyl-CoA = N-acetyl-alpha-D-glucosamine 1-phosphate + CoA + H(+) [RHEA:13725]
